MapMan bin: Multi-process regulation > calcium-dependent signalling > calcium sensor (CaM)
Species: Chara braunii
Database: MapMan bin assignment (PLAZA 5.0)
Identifier: 27.7.1
Parent bin: Multi-process regulation > calcium-dependent signalling

Genes assigned to this bin (1):
- CBR_g22835
